Pathway: Cytoskeleton in muscle cells - Magnetococcus marinus
KEGG pathway mgm04820
Organism: Magnetococcus marinus (Prokaryotes > Bacteria > other Pseudomonadota > Magnetococcus)
Derived from the reference map by orthology, which does not show that the pathway is active here.
Class: Cellular Processes > Cell motility

## Genes
Mmc1_1562: enolase [K01689; EC 4.2.1.11]
